Pathway: Ascorbate and aldarate metabolism - Tenacibaculum jejuense
KEGG pathway tje00053
Organism: Tenacibaculum jejuense (Prokaryotes > Bacteria > Bacteroidota > Tenacibaculum)
Genes are placed on KEGG's reference pathway by orthology. The organism may not use every step.
Class: Metabolism > Carbohydrate metabolism

## UDP-GlcA/GalA biosynthesis, UDP-Glc => UDP-GlcA => UDP-GalA (module M00999, complete in this genome)
(1) UDP-glucose => UDP-glucuronate. UDP-glucose + H2O + 2 NAD+ <=> UDP-glucuronate + 2 NADH + 2 H+ (R00286, EC 1.1.1.22). Catalysed by UDPglucose 6-dehydrogenase: udg (TJEJU_1140).
(2) UDP-glucuronate <=> UDP-D-galacturonate (R01385, EC 5.1.3.6). Catalysed by UDP-glucuronate 4-epimerase: capI (TJEJU_1138).

## Further reactions
* D-Glucuronolactone <=> D-Glucarate. D-Glucuronolactone + NAD+ + 2 H2O <=> D-Glucarate + NADH + H+ (R02957, EC 1.2.1.3). Catalysed by aldehyde dehydrogenase (NAD+): ywdH (TJEJU_0990).
* 2,5-Dioxopentanoate <=> 2-Oxoglutarate. 2,5-Dioxopentanoate + NADP+ + H2O <=> 2-Oxoglutarate + NADPH + H+ (R00264, EC 1.2.1.26, 1.2.1.3). Catalysed by aldehyde dehydrogenase (NAD+): ywdH; 2,5-dioxopentanoate dehydrogenase: TJEJU_3628.
* D-Galactaro-1,4-lactone <=> 5-Dehydro-4-deoxy-D-glucarate (R10847, EC 5.5.1.27). Catalysed by D-galactarolactone cycloisomerase: TJEJU_2926.

## Modules complete in this genome
* UDP-GlcA/GalA biosynthesis, UDP-Glc => UDP-GlcA => UDP-GalA (M00999)
